# Novobiocin biosynthesis - Microbacterium wangchenii
KEGG pathway mwa00401
Organism: Microbacterium wangchenii (Prokaryotes > Bacteria > Actinomycetota > Microbacterium)
Projected from a reference pathway through KEGG orthologs, so not all of it need apply to this organism.
Class: Metabolism > Biosynthesis of other secondary metabolites

Reactions
- L-Tyrosine <=> 3-(4-Hydroxyphenyl)pyruvate. L-Tyrosine + 2-Oxoglutarate <=> 3-(4-Hydroxyphenyl)pyruvate + L-Glutamate (R00734, EC 2.6.1.1, 2.6.1.9). Catalysed by aspartate aminotransferase: E4K62_14345; histidinol-phosphate aminotransferase: E4K62_06245, E4K62_18280.
- Prephenate => 3-(4-Hydroxyphenyl)pyruvate. Prephenate + NAD+ <=> 3-(4-Hydroxyphenyl)pyruvate + CO2 + NADH + H+ (R01728, EC 1.3.1.12). Catalysed by prephenate dehydrogenase: E4K62_06465.
